Organism: Flavobacterium croceum DSM 17960. Proteins placed by automatic annotation (unreviewed entries).

Sub-pathway: carbamoyl phosphate from bicarbonate
Step 1 of 1: carbamoyl-phosphate synthase (glutamine-hydrolyzing) (EC 6.3.5.5). Genes: carA (Q361_104101, A0A2S4N9K2)
  hydrogencarbonate + L-glutamine + 2 ATP + H2O = carbamoyl phosphate + L-glutamate + 2 ADP + phosphate + 2 H(+) [RHEA:18633]
  L-glutamine + H2O = L-glutamate + NH4(+) [RHEA:15889]

Pathway: L-arginine biosynthesis (amino-acid biosynthesis) in Flavobacterium croceum DSM 17960.
